Organism: Solanum tuberosum
Source: MapMan bin assignment (PLAZA 5.0)

Genes assigned to this bin (23):
LOC102596082, LOC102592758, LOC102579526, LOC102585472, LOC102587928, PGSC0003DMG400011579, LOC102580471, LOC102603672, LOC102584615, LOC102592168, LOC102581702, PGSC0003DMG400027167, LOC102580058, LOC102584259, LOC102596373, LOC102581535, LOC102586537, LOC102595859, LOC102580153, LOC102587834, LOC102599212, LOC102604842, LOC102584883

MapMan bin: RNA biosynthesis > transcriptional regulation > C2C2 transcription factor superfamily > GATA trancription factor families > transcription factor (A/B-GATA)
Identifier: 15.5.1.3.1
Parent bin: RNA biosynthesis > transcriptional regulation > C2C2 transcription factor superfamily > GATA trancription factor families
